AGORA2 Ochrobactrum anthropi CTS 325: Aminobenzoate degradation
Organism: Ochrobactrum anthropi CTS 325
8 reactions and 9 genes.
Reactions are grouped by the subsystem they have in other AGORA2 strains.

1. 4 hydroxybenzoate carboxy lyase phenol forming
   4-hydroxybenzoate + H+ ⇌ CO2 + Phenol  (cytoplasm)
   Genes: Q7K_RS0104740
   MetaNetX MNXR7063

2. 4-Nitrophenyl phosphate phosphohydrolase, EC 3.1.3.1, 3.1.3.2, 3.1.3.41
   4-nitrophenyl phosphate(2-) + H2O → H+ + phosphate + 4-Hydroxynitrobenzene, p-Nitrophenol  (cytoplasm)
   Genes: WP_010658223.1 or Q7K_RS0115950
   MetaNetX MNXR6332

3. ATP:anthranilate N-adenylyltransferase
   anthranilate + ATP ⇌ N-Adenylylanthranilate + Diphosphate  (cytoplasm)
   Genes: Q7K_RS0102670

4. 4-aminobenzoate,NADPH:oxygen oxidoreductase (1-hydroxylating, decarboxylating)
   4-Aminobenzoate + 2 H+ + NADPH + O2 → 4-Aminophenol + CO2 + H2O + NADP+  (cytoplasm)
   Genes: IR196_RS16790

5. 4-aminobenzoate,NADH:oxygen oxidoreductase (1-hydroxylating, decarboxylating)
   4-Aminobenzoate + 2 H+ + NADH + O2 → 4-Aminophenol + CO2 + H2O + NAD+  (cytoplasm)
   Genes: IR196_RS16790

6. Acylamide aminohydrolase, EC 3.5.1.4
   Benzamide + H2O → benzoate + Ammonium  (cytoplasm)
   Genes: Q7K_RS0100060
   MetaNetX MNXR93869

7. Digallate acylhydrolase
   Digallate + H2O ⇌ 2 Gallate + H+  (cytoplasm)
   Genes: pcaD

8. Dihydrophloroglucinol hydrolase
   Dihydrophloroglucinol + H2O ⇌ 3-Hydroxy-5-oxohexanoate + H+  (cytoplasm)
   Genes: Q7K_RS0112375 or Q7K_RS0112445